A KEGG organism pathway
Organism: Brevibacillus choshinensis (Prokaryotes > Bacteria > Bacilli > Brevibacillus)
Projected from a reference pathway through KEGG orthologs, so not all of it need apply to this organism.
Only part of this genome's gene assignments is listed here.

## Genes
cysE (JNE38_01305): serine O-acetyltransferase [K00640; EC 2.3.1.30]
JNE38_03620: undecaprenyl/decaprenyl-phosphate alpha-N-acetylglucosaminyl 1-phosphate transferase [K02851; EC 2.7.8.33, 2.7.8.35]
JNE38_28585: undecaprenyl/decaprenyl-phosphate alpha-N-acetylglucosaminyl 1-phosphate transferase [K02851; EC 2.7.8.33, 2.7.8.35]

This pathway is Exopolysaccharide biosynthesis - Brevibacillus choshinensis.
KEGG pathway bchs00543
Class: Metabolism > Glycan biosynthesis and metabolism
